RNA > regulation of transcription > S1FA
Physcomitrium patens, MapMan bin assignment (MapMan 3, cosmoss V1.6)

Identifier: 27.3.81
Parent bin: RNA > regulation of transcription

Genes assigned to this bin (2):
- Pp1s163_90V6.1
- Pp1s34_425V6.1
